Pathway: Homologous recombination - Vibrio nigripulchritudo
KEGG pathway vni03440
Organism: Vibrio nigripulchritudo (Prokaryotes > Bacteria > other Gammaproteobacteria > Vibrio)
Genes are placed on KEGG's reference pathway by orthology. The organism may not use every step.
Class: Genetic Information Processing > Replication and repair

Homologous recombination (HR) is essential for the accurate repair of DNA double-strand breaks (DSBs), potentially lethal lesions. HR takes place in the late S-G2 phase of the cell cycle and involves the generation of a single-stranded region of DNA, followed by strand invasion, formation of a Holliday junction, DNA synthesis using the intact strand as a template, branch migration and resolution. It is investigated that RecA/Rad51 family proteins play a central role. The breast cancer susceptibility protein Brca2 and the RecQ helicase BLM (Bloom syndrome mutated) are tumor suppressors that maintain genome integrity, at least in part, through HR.

## Genes
recJ (VIBNI_A0319): Single-stranded-DNA-specific exonuclease recJ [K07462; EC 3.1.-.-]
ssb (VIBNI_A3028): Single-stranded DNA-binding protein [K03111]
recF (VIBNI_A0003): DNA replication and repair protein recF [K03629]
recO (VIBNI_A0116): DNA repair protein recO [K03584]
recR (VIBNI_A0817): Recombination protein recR [K06187]
recA (VIBNI_A0147): DNA strand exchange and recombination protein with protease and nuclease activityProtein recA [K03553]
polA (VIBNI_A3404): DNA polymerase I [K02335; EC 2.7.7.7]
ruvA (VIBNI_A2266): Holliday junction ATP-dependent DNA helicase ruvA [K03550]
ruvB (VIBNI_A2265): Holliday junction ATP-dependent DNA helicase ruvB [K03551; EC 5.6.2.4]
ruvC (VIBNI_A2267): Crossover junction endodeoxyribonuclease ruvC [K01159; EC 3.1.21.10]
recG (VIBNI_A3721): ATP-dependent DNA helicase recG [K03655; EC 5.6.2.4]
recB (VIBNI_A0546): Exodeoxyribonuclease V beta chain [K03582; EC 3.1.11.5]
recC (VIBNI_A0545): Exodeoxyribonuclease V gamma chain [K03583; EC 3.1.11.5]
recD (VIBNI_A0547): Exodeoxyribonuclease V subunit [K03581; EC 3.1.11.5]
dnaE (VIBNI_A2489): DNA polymerase III subunit alpha [K02337; EC 2.7.7.7]
dnaN (VIBNI_A0002): DNA polymerase III subunit beta [K02338; EC 2.7.7.7]
dnaX (VIBNI_A0815): DNA polymerase III subunits gamma and tau [K02343; EC 2.7.7.7]
holA (VIBNI_A2710): DNA polymerase III, delta subunit [K02340; EC 2.7.7.7]
VIBNI_A2355: putative DNA polymerase III subunit delta [K02341; EC 2.7.7.7]
VIBNI_A2012: putative DNA polymerase III subunit epsilon [K02342; EC 2.7.7.7]
dnaQ (VIBNI_A2477): DNA polymerase III epsilon subunit [K02342; EC 2.7.7.7]
VIBNI_A3297: putative Ribonuclease H-like [K02342; EC 2.7.7.7]
VIBNI_A2967: putative DNA polymerase III chi subunit [K02339; EC 2.7.7.7]
VIBNI_A0447: putative DNA polymerase III, psi subunit [K02344; EC 2.7.7.7]
priA (VIBNI_A3604): Primosome factor n' (replication factor Y) [K04066; EC 5.6.2.4]
priB (VIBNI_A3551): Primosomal replication protein N [K02686]
VIBNI_A2302: putative Primosomal replication priB and priC [K04067]
